Lactobacillus sp. Marseille-P3519 strain Marseille-P3519 (Tjmoutinho/Lactobacillus): Fatty Acid Degradation
Organism: Lactobacillus sp.
3 reactions and 8 genes.
The model file names no subsystems; reactions are grouped by the subsystem or pathway that their identifiers have in BiGG, VMH, KEGG or MetaCyc, so a group may be only a fragment of its pathway.

- NAD + (S)-3-Hydroxybutyryl-CoA ⇌ NADH + H+ + Acetoacetyl-CoA in the cytosol. (S)-3-Hydroxybutanoyl-CoA:NAD+ oxidoreductase (EC 1.1.1.211, 1.1.1.35), encoded by 1926284_._3_._peg_._485 or 1926284_._3_._peg_._485.
- 2 Acetyl-CoA ⇌ CoA + Acetoacetyl-CoA in the cytosol. Acetyl-CoA:acetyl-CoA C-acetyltransferase (EC 2.3.1.9), encoded by 1926284_._3_._peg_._433 or 1926284_._3_._peg_._433.
- NAD + 1-Alcohol ⇌ NADH + H+ + RCHO in the cytosol. primary_alcohol:NAD+ oxidoreductase (EC 1.1.1.1, 1.1.1.71), encoded by 1926284_._3_._peg_._1909 or 1926284_._3_._peg_._1950 or 1926284_._3_._peg_._367 or 1926284_._3_._peg_._401 or 1926284_._3_._peg_._5 or 1926284_._3_._peg_._632.